KBase model GCF_000968135.1: Glycine, serine and threonine metabolism
Organism: Magnetospira sp. QH-2
22 reactions and 28 genes.
The model file names no subsystems; reactions are grouped by the subsystem or pathway that their identifiers have in BiGG, VMH, KEGG or MetaCyc, so a group may be only a fragment of its pathway.

- ATP + L-Aspartate <-> ADP + 4-Phospho-L-aspartate in the cytosol. ATP:L-aspartate 4-phosphotransferase (EC 2.7.2.4), encoded by MGMAQ_RS06015.
- NADPH + H+ + 4-Phospho-L-aspartate -> NADP + Phosphate + L-Aspartate4-semialdehyde in the cytosol. L-Aspartate-4-semialdehyde:NADP+ oxidoreductase (phosphorylating) (EC 1.2.1.11), encoded by MGMAQ_RS01325.
- NAD + L-Homoserine <-> NADH + H+ + L-Aspartate4-semialdehyde in the cytosol. L-Homoserine:NAD+ oxidoreductase (EC 1.1.1.3), encoded by MGMAQ_RS08410.
- NADP + L-Homoserine <-> NADPH + H+ + L-Aspartate4-semialdehyde in the cytosol. L-Homoserine:NADP+ oxidoreductase (EC 1.1.1.3), encoded by MGMAQ_RS08410.
- ATP + Glycerate <-> ADP + H+ + 3-Phosphoglycerate in the cytosol. ATP:(R)-glycerate 3-phosphotransferase (EC 2.7.1.31), encoded by MGMAQ_RS11235.
- NAD + 3-Phosphoglycerate <-> NADH + H+ + 3-Phosphonooxypyruvate in the cytosol. 3-Phospho-D-glycerate:NAD+ 2-oxidoreductase (EC 1.1.1.95), encoded by MGMAQ_RS06530 and MGMAQ_RS12580 and MGMAQ_RS02815 and MGMAQ_RS17580 and MGMAQ_RS17725 and MGMAQ_RS06770.
- 2-Oxoglutarate + phosphoserine <-> L-Glutamate + 3-Phosphonooxypyruvate in the cytosol. 3-Phosphoserine:2-oxoglutarate aminotransferase (EC 2.6.1.52), encoded by MGMAQ_RS06525.
- H2O + O2 + Sarcosine -> H2O2 + Glycine + Formaldehyde in the cytosol. Sarcosine:oxygen oxidoreductase (demethylating) (EC 1.5.3.1), encoded by MGMAQ_RS11740.
- H2O + Glycine + 5-10-Methylenetetrahydrofolate <-> L-Serine + Tetrahydrofolate in the cytosol. 5,10-Methylenetetrahydrofolate:glycine hydroxymethyltransferase (EC 2.1.2.1), encoded by MGMAQ_RS09275.
- L-Serine -> NH3 + Pyruvate in the cytosol. L-serine ammonia-lyase (EC 4.2.1.13, 4.3.1.17, 4.3.1.19), encoded by MGMAQ_RS12745.
- Pyruvate + L-Serine <-> L-Alanine + Hydroxypyruvate in the cytosol. L-Serine:pyruvate aminotransferase (EC 2.6.1.51), encoded by MGMAQ_RS12015.
- NADP + Glycerate <-> NADPH + H+ + Hydroxypyruvate in the cytosol. D-Glycerate:NADP+ 2-oxidoreductase (EC 1.1.1.79, 1.1.1.81), encoded by MGMAQ_RS11225 and MGMAQ_RS18845.
- NAD + Glycerate <-> NADH + H+ + Hydroxypyruvate in the cytosol. D-Glycerate:NAD+ 2-oxidoreductase (EC 1.1.1.26, 1.1.1.29, 1.1.1.81), encoded by MGMAQ_RS11225 and MGMAQ_RS18845.
- L-Serine + Indoleglycerol phosphate -> H2O + L-Tryptophan + Glyceraldehyde3-phosphate in the cytosol. L-serine hydro-lyase [adding 1-C-(indol-3-yl)glycerol 3-phosphate; L-tryptophan and glyceraldehyde-3-phosphate-forming] (EC 4.2.1.20), encoded by MGMAQ_RS03025 and MGMAQ_RS03030.
- Tetrahydrofolate + S-Aminomethyldihydrolipoylprotein -> NH3 + 5-10-Methylenetetrahydrofolate + Dihydrolipolprotein in the cytosol. S-aminomethyldihydrolipoylprotein:(6S)-tetrahydrofolate aminomethyltransferase (ammonia-forming) (EC 2.1.2.10), encoded by MGMAQ_RS03755 and MGMAQ_RS03760.
- NAD + Dihydrolipolprotein <-> NADH + H+ + Lipoylprotein in the cytosol. dihydrolipoylprotein:NAD+ oxidoreductase (EC 1.8.1.4), encoded by MGMAQ_RS03755 or (MGMAQ_RS03745 and MGMAQ_RS03750 and MGMAQ_RS03755).
- Glycine + H+ + Lipoylprotein -> CO2 + S-Aminomethyldihydrolipoylprotein in the cytosol. glycine:lipoylprotein oxidoreductase (decarboxylating and acceptor-aminomethylating) (EC 1.4.4.2), encoded by MGMAQ_RS03745 or MGMAQ_RS03750.
- Glycine + H+ + Succinyl-CoA -> CoA + CO2 + 5-Aminolevulinate in the cytosol. Succinyl-CoA:glycine C-succinyl-transferase(decarboxylating) (EC 2.3.1.37), encoded by MGMAQ_RS06230.
- ATP + L-Homoserine <-> ADP + H+ + O-Phospho-L-homoserine in the cytosol. ATP:L-homoserine O-phosphotransferase (EC 2.7.1.39), encoded by MGMAQ_RS07915 and MGMAQ_RS14650.
- H2O + O-Phospho-L-homoserine -> Phosphate + L-Threonine in the cytosol. O-phospho-L-homoserine phosphate-lyase (adding water;L-threonine-forming) (EC 4.2.3.1, 4.2.99.2), encoded by MGMAQ_RS13475.
- L-Threonine -> NH3 + 2-Oxobutyrate in the cytosol. L-threonine ammonia-lyase (2-oxobutanoate-forming) (EC 4.3.1.19), encoded by MGMAQ_RS09385.
- H2O + phosphoserine -> Phosphate + L-Serine in the cytosol. O-phospho-L-serine phosphohydrolase (EC 3.1.3.3), encoded by MGMAQ_RS07915.

Genes: MGMAQ_RS12745, MGMAQ_RS03755, MGMAQ_RS03745, MGMAQ_RS03750, MGMAQ_RS06015, MGMAQ_RS11235, MGMAQ_RS09275, MGMAQ_RS11740, MGMAQ_RS08410, MGMAQ_RS01325, MGMAQ_RS09385, MGMAQ_RS11225, MGMAQ_RS18845, MGMAQ_RS12015, MGMAQ_RS07915, MGMAQ_RS14650, MGMAQ_RS13475, MGMAQ_RS06230, MGMAQ_RS06530, MGMAQ_RS12580, MGMAQ_RS02815, MGMAQ_RS17580, MGMAQ_RS17725, MGMAQ_RS06770, MGMAQ_RS03760, MGMAQ_RS03025, MGMAQ_RS03030, MGMAQ_RS06525